Pathway: Folate transport and metabolism - Gimibacter soli
KEGG pathway gso04981
Organism: Gimibacter soli (Prokaryotes > Bacteria > Alphaproteobacteria > Gimibacter)
The steps and any description are KEGG's general ones. This genome's genes are matched to them by orthology.
Class: Organismal Systems > Digestive system

[Genes]
PH603_15505: 5-formyltetrahydrofolate cyclo-ligase [K01934; EC 6.3.3.2]
PH603_13585: dihydrofolate reductase [K00287; EC 1.5.1.3]
PH603_10650: serine hydroxymethyltransferase [K00600; EC 2.1.2.1]
PH603_13625: thymidylate synthase [K00560; EC 2.1.1.45]
metH (PH603_07140): methionine synthase [K00548; EC 2.1.1.13]
